Metabolic network rhea_HUMAN of Homo sapiens (Human): one group of reactions.

- (S)-malate [generic compartment 1] + malonate [generic compartment 2] <=> (S)-malate [generic compartment 2] + malonate [generic compartment 1]. Genes: SLC25A10
- sulfate [generic compartment 1] + phosphate [generic compartment 2] <=> sulfate [generic compartment 2] + phosphate [generic compartment 1]. Genes: SLC25A14 or SLC25A10 or SLC25A30
- succinate [generic compartment 1] + malonate [generic compartment 2] <=> succinate [generic compartment 2] + malonate [generic compartment 1]. Genes: SLC25A10
- H(+) (translocated) [generic compartment 1] + L-lysyl-glycine [generic compartment 1] <=> H(+) (translocated) [generic compartment 2] + L-lysyl-glycine [generic compartment 2]. Genes: SLC15A1
- 2 H(+) (translocated) [generic compartment 1] + L-aspartyl-glycine [generic compartment 1] <=> 2 H(+) (translocated) [generic compartment 2] + L-aspartyl-glycine [generic compartment 2]. Genes: SLC15A1
- 2 H(+) (translocated) [generic compartment 1] + glycyl-L-aspartate [generic compartment 1] <=> 2 H(+) (translocated) [generic compartment 2] + glycyl-L-aspartate [generic compartment 2]. Genes: SLC15A1
- 2 H(+) (translocated) [generic compartment 1] + glycyl-L-glutamate [generic compartment 1] <=> 2 H(+) (translocated) [generic compartment 2] + glycyl-L-glutamate [generic compartment 2]. Genes: SLC15A1
- 2 H(+) (translocated) [generic compartment 1] + L-alanyl-L-aspartate [generic compartment 1] <=> 2 H(+) (translocated) [generic compartment 2] + L-alanyl-L-aspartate [generic compartment 2]. Genes: SLC15A1
- H(+) (translocated) [generic compartment 1] + L-phenylalanyl-L-leucine [generic compartment 1] <=> H(+) (translocated) [generic compartment 2] + L-phenylalanyl-L-leucine [generic compartment 2]. Genes: SLC15A1
- H(+) (translocated) [generic compartment 1] + L-phenylalanyl-L-phenylalanine [generic compartment 1] <=> H(+) (translocated) [generic compartment 2] + L-phenylalanyl-L-phenylalanine [generic compartment 2]. Genes: SLC15A1
- H(+) (translocated) [generic compartment 1] + L-tyrosylglycine [generic compartment 1] <=> H(+) (translocated) [generic compartment 2] + L-tyrosylglycine [generic compartment 2]. Genes: SLC15A1
- H(+) (translocated) [generic compartment 1] + L-leucyl-L-leucine [generic compartment 1] <=> H(+) (translocated) [generic compartment 2] + L-leucyl-L-leucine [generic compartment 2]. Genes: SLC15A1
- H(+) (translocated) [generic compartment 1] + L-methionyl-L-phenylalanyl-L-methionine [generic compartment 1] <=> H(+) (translocated) [generic compartment 2] + L-methionyl-L-phenylalanyl-L-methionine [generic compartment 2]. Genes: SLC15A1
- H(+) (translocated) [generic compartment 1] + L-alanyl-L-leucyl-L-alanine [generic compartment 1] <=> H(+) (translocated) [generic compartment 2] + L-alanyl-L-leucyl-L-alanine [generic compartment 2]. Genes: SLC15A1
- 2-oxoglutarate [generic compartment 1] + hexanedioate [generic compartment 2] <=> 2-oxoglutarate [generic compartment 2] + hexanedioate [generic compartment 1]. Genes: SLC25A21
- 2-oxoheptanedioate [generic compartment 1] + 2-oxoglutarate [generic compartment 2] <=> 2-oxoheptanedioate [generic compartment 2] + 2-oxoglutarate [generic compartment 1]. Genes: SLC25A21
- 2-oxoglutarate [generic compartment 1] + heptanedioate [generic compartment 2] <=> 2-oxoglutarate [generic compartment 2] + heptanedioate [generic compartment 1]. Genes: SLC25A21
- 3,3'-diiodo-L-thyronine [generic compartment 1] <=> 3,3'-diiodo-L-thyronine [generic compartment 2]. Genes: SLC7A5 or SLC7A8 or SLC16A2
- 2 Na(+) [generic compartment 1] + creatine [generic compartment 1] + chloride [generic compartment 1] <=> 2 Na(+) [generic compartment 2] + creatine [generic compartment 2] + chloride [generic compartment 2]. Genes: SLC6A8
- taurochenodeoxycholate [generic compartment 1] <=> taurochenodeoxycholate [generic compartment 2]. Genes: SLC51A or SLC51B or SLCO1A2
- glycodeoxycholate [generic compartment 1] <=> glycodeoxycholate [generic compartment 2]. Genes: SLC51A or SLC51B or SLCO1A2
- H(+) (translocated) [generic compartment 1] + (S)-3-hydroxybutanoate [generic compartment 1] <=> H(+) (translocated) [generic compartment 2] + (S)-3-hydroxybutanoate [generic compartment 2]. Genes: SLC16A7
- tauronorcholate [generic compartment 1] + 2 Na(+) [generic compartment 1] <=> tauronorcholate [generic compartment 2] + 2 Na(+) [generic compartment 2]. Genes: SLC10A2 or SLC10A1
- taurochenodeoxycholate [generic compartment 1] + 2 Na(+) [generic compartment 1] <=> taurochenodeoxycholate [generic compartment 2] + 2 Na(+) [generic compartment 2]. Genes: SLC10A2 or SLC10A1
- 3 Na(+) [generic compartment 1] + fumarate [generic compartment 1] <=> 3 Na(+) [generic compartment 2] + fumarate [generic compartment 2]. Genes: SLC13A2 or SLC13A3
- urate [generic compartment 1] + succinate [generic compartment 2] <=> urate [generic compartment 2] + succinate [generic compartment 1]. Genes: SLC22A13
- urate [generic compartment 1] + glutathione [generic compartment 2] <=> urate [generic compartment 2] + glutathione [generic compartment 1]. Genes: SLC22A13
- urate [generic compartment 1] + nicotinate [generic compartment 2] <=> urate [generic compartment 2] + nicotinate [generic compartment 1]. Genes: SLC22A12 or SLC22A13
- 2 H(+) (translocated) [generic compartment 1] + ATP [generic compartment 1] + phosphate [generic compartment 2] <=> 2 H(+) (translocated) [generic compartment 2] + ATP [generic compartment 2] + phosphate [generic compartment 1]. Genes: SLC25A24 or SLC25A23
- orotate [generic compartment 1] + nicotinate [generic compartment 2] <=> orotate [generic compartment 2] + nicotinate [generic compartment 1]. Genes: SLC22A12
- butanoate [generic compartment 1] + estrone 3-sulfate [generic compartment 2] <=> butanoate [generic compartment 2] + estrone 3-sulfate [generic compartment 1]. Genes: SLC22A9
- taurodeoxycholate [generic compartment 1] + 2 Na(+) [generic compartment 1] <=> taurodeoxycholate [generic compartment 2] + 2 Na(+) [generic compartment 2]. Genes: SLC10A2 or SLC10A1
- (S)-carnitine [generic compartment 1] + Na(+) [generic compartment 1] <=> (S)-carnitine [generic compartment 2] + Na(+) [generic compartment 2]. Genes: SLC22A5
- Na(+) [generic compartment 1] + an O-acyl-(R)-carnitine [generic compartment 1] <=> Na(+) [generic compartment 2] + an O-acyl-(R)-carnitine [generic compartment 2]. Genes: SLC22A5
- L-glutamyl-L-arginyl-glycyl-L-methionyl-L-threonine [generic compartment 1] + Na(+) [generic compartment 1] <=> L-glutamyl-L-arginyl-glycyl-L-methionyl-L-threonine [generic compartment 2] + Na(+) [generic compartment 2]. Genes: SLC22A5
- (R)-carnitine [generic compartment 1] + glycine betaine [generic compartment 2] <=> (R)-carnitine [generic compartment 2] + glycine betaine [generic compartment 1]. Genes: SLC22A5
- Na(+) [generic compartment 1] + O-butanoyl-(R)-carnitine [generic compartment 1] <=> Na(+) [generic compartment 2] + O-butanoyl-(R)-carnitine [generic compartment 2]. Genes: SLC22A5
- H(+) (translocated) [generic compartment 1] + agmatine [generic compartment 2] <=> H(+) (translocated) [generic compartment 2] + agmatine [generic compartment 1]. Genes: SLC47A1
- H(+) (translocated) [generic compartment 1] + estrone 3-sulfate [generic compartment 2] <=> H(+) (translocated) [generic compartment 2] + estrone 3-sulfate [generic compartment 1]. Genes: SLC47A1 or SLC47A2
- glutarate [generic compartment 1] + estrone 3-sulfate [generic compartment 2] <=> glutarate [generic compartment 2] + estrone 3-sulfate [generic compartment 1]. Genes: SLC22A8 or SLC22A11 or SLC22A24
- glutarate [generic compartment 1] + 17beta-estradiol 17-O-(beta-D-glucuronate) [generic compartment 2] <=> glutarate [generic compartment 2] + 17beta-estradiol 17-O-(beta-D-glucuronate) [generic compartment 1]. Genes: SLC22A24
- glutarate [generic compartment 1] + taurocholate [generic compartment 2] <=> glutarate [generic compartment 2] + taurocholate [generic compartment 1]. Genes: SLC22A8 or SLC22A24
- 2 Na(+) [generic compartment 1] + O-butanoyl-(R)-carnitine [generic compartment 1] + chloride [generic compartment 1] <=> 2 Na(+) [generic compartment 2] + O-butanoyl-(R)-carnitine [generic compartment 2] + chloride [generic compartment 2]. Genes: SLC6A14
- 2 Na(+) [generic compartment 1] + taurohyodeoxycholate [generic compartment 1] <=> 2 Na(+) [generic compartment 2] + taurohyodeoxycholate [generic compartment 2]. Genes: SLC10A1
- glutarate [generic compartment 1] + 5alpha-androstane-3alpha,17beta-diol 3-O-(beta-D-glucuronate) [generic compartment 2] <=> glutarate [generic compartment 2] + 5alpha-androstane-3alpha,17beta-diol 3-O-(beta-D-glucuronate) [generic compartment 1]. Genes: SLC22A24
- tauro-beta-muricholate [generic compartment 1] + 2 Na(+) [generic compartment 1] <=> tauro-beta-muricholate [generic compartment 2] + 2 Na(+) [generic compartment 2]. Genes: SLC10A2 or SLC10A1
- H(+) (translocated) [generic compartment 1] + creatinine [generic compartment 2] <=> H(+) (translocated) [generic compartment 2] + creatinine [generic compartment 1]. Genes: SLC47A1 or SLC47A2
- 2 H(+) (translocated) [generic compartment 1] + Ca(2+) [generic compartment 2] <=> 2 H(+) (translocated) [generic compartment 2] + Ca(2+) [generic compartment 1]. Genes: GHITM or LETM1
- 2 Na(+) [generic compartment 1] + sarcosine [generic compartment 1] + chloride [generic compartment 1] <=> 2 Na(+) [generic compartment 2] + sarcosine [generic compartment 2] + chloride [generic compartment 2]. Genes: SLC6A20
- N-methyl-L-proline [generic compartment 1] + 2 Na(+) [generic compartment 1] + chloride [generic compartment 1] <=> N-methyl-L-proline [generic compartment 2] + 2 Na(+) [generic compartment 2] + chloride [generic compartment 2]. Genes: SLC6A20
- 2 Na(+) [generic compartment 1] + 2-methyl-2-(methylamino)propanoate [generic compartment 1] + chloride [generic compartment 1] <=> 2 Na(+) [generic compartment 2] + 2-methyl-2-(methylamino)propanoate [generic compartment 2] + chloride [generic compartment 2]. Genes: SLC6A20
- estrone 3-sulfate [generic compartment 1] + L-glutamate [generic compartment 2] <=> estrone 3-sulfate [generic compartment 2] + L-glutamate [generic compartment 1]. Genes: SLCO4A1
- oxalate [generic compartment 1] + chloride [generic compartment 2] <=> oxalate [generic compartment 2] + chloride [generic compartment 1]. Genes: SLC26A11 or SLC26A6 or SLC26A8
- oxalate [generic compartment 1] + sulfate [generic compartment 2] <=> oxalate [generic compartment 2] + sulfate [generic compartment 1]. Genes: SLC25A14 or SLC25A30 or SLC26A1 or SLC26A2 or SLC26A6
- 3 Na(+) [generic compartment 1] + 2,2-dimethylsuccinate [generic compartment 1] <=> 3 Na(+) [generic compartment 2] + 2,2-dimethylsuccinate [generic compartment 2]. Genes: SLC13A3
- (S)-malate [generic compartment 1] + 3 Na(+) [generic compartment 1] <=> (S)-malate [generic compartment 2] + 3 Na(+) [generic compartment 2]. Genes: SLC13A3
- 3,3',5-triiodo-L-thyronine [generic compartment 1] + L-glutamate [generic compartment 2] <=> 3,3',5-triiodo-L-thyronine [generic compartment 2] + L-glutamate [generic compartment 1]. Genes: SLCO4A1
- L-thyroxine [generic compartment 1] + L-glutamate [generic compartment 2] <=> L-thyroxine [generic compartment 2] + L-glutamate [generic compartment 1]. Genes: SLCO4A1
- taurocholate [generic compartment 1] + L-glutamate [generic compartment 2] <=> taurocholate [generic compartment 2] + L-glutamate [generic compartment 1]. Genes: SLCO4A1
- glutarate [generic compartment 1] + glycocholate [generic compartment 2] <=> glutarate [generic compartment 2] + glycocholate [generic compartment 1]. Genes: SLC22A24
- glutarate [generic compartment 1] + dehydroepiandrosterone 3-sulfate [generic compartment 2] <=> glutarate [generic compartment 2] + dehydroepiandrosterone 3-sulfate [generic compartment 1]. Genes: SLC22A8 or SLC22A24
- glutarate [generic compartment 1] + succinate [generic compartment 2] <=> glutarate [generic compartment 2] + succinate [generic compartment 1]. Genes: SLC22A24
- hydrogencarbonate [generic compartment 1] + iodide [generic compartment 2] <=> hydrogencarbonate [generic compartment 2] + iodide [generic compartment 1]. Genes: SLC26A4
- iodide [generic compartment 1] + chloride [generic compartment 2] <=> iodide [generic compartment 2] + chloride [generic compartment 1]. Genes: SLC26A4 or SLC26A2
- urate [generic compartment 1] + Na(+) [generic compartment 2] <=> urate [generic compartment 2] + Na(+) [generic compartment 1]. Genes: SLC17A3
- urate [generic compartment 1] + 2-oxoglutarate [generic compartment 2] <=> urate [generic compartment 2] + 2-oxoglutarate [generic compartment 1]. Genes: SLC22A8
- H(+) (translocated) [generic compartment 1] + Li(+) [generic compartment 2] <=> H(+) (translocated) [generic compartment 2] + Li(+) [generic compartment 1]. Genes: SLC9A1 or SLC9B2
- Li(+) [generic compartment 1] + Na(+) [generic compartment 2] <=> Li(+) [generic compartment 2] + Na(+) [generic compartment 1]. Genes: SLC9A1 or SLC9B2
- citrate [generic compartment 1] + D-threo-isocitrate [generic compartment 2] <=> citrate [generic compartment 2] + D-threo-isocitrate [generic compartment 1]. Genes: SLC25A1
- citrate [generic compartment 1] + trans-aconitate [generic compartment 2] <=> citrate [generic compartment 2] + trans-aconitate [generic compartment 1]. Genes: SLC25A1
- citrate [generic compartment 1] + maleate [generic compartment 2] <=> citrate [generic compartment 2] + maleate [generic compartment 1]. Genes: SLC25A1
- glutarate [generic compartment 1] + prostaglandin E2 [generic compartment 2] <=> glutarate [generic compartment 2] + prostaglandin E2 [generic compartment 1]. Genes: SLC22A8
- 2-oxoglutarate [generic compartment 1] + prostaglandin E2 [generic compartment 2] <=> 2-oxoglutarate [generic compartment 2] + prostaglandin E2 [generic compartment 1]. Genes: SLC22A8
- glutarate [generic compartment 1] + prostaglandin F2alpha [generic compartment 2] <=> glutarate [generic compartment 2] + prostaglandin F2alpha [generic compartment 1]. Genes: SLC22A8
- prostaglandin F2alpha [generic compartment 1] + 2-oxoglutarate [generic compartment 2] <=> prostaglandin F2alpha [generic compartment 2] + 2-oxoglutarate [generic compartment 1]. Genes: SLC22A8
- (R)-carnitine [generic compartment 1] + 2-oxoglutarate [generic compartment 2] <=> (R)-carnitine [generic compartment 2] + 2-oxoglutarate [generic compartment 1]. Genes: SLC22A8
- glutarate [generic compartment 1] + (R)-carnitine [generic compartment 2] <=> glutarate [generic compartment 2] + (R)-carnitine [generic compartment 1]. Genes: SLC22A8
- taurocholate [generic compartment 1] + 2-oxoglutarate [generic compartment 2] <=> taurocholate [generic compartment 2] + 2-oxoglutarate [generic compartment 1]. Genes: SLC22A8
- glutarate [generic compartment 1] + urate [generic compartment 2] <=> glutarate [generic compartment 2] + urate [generic compartment 1]. Genes: SLC22A8
- propanoate [generic compartment 1] + estrone 3-sulfate [generic compartment 2] <=> propanoate [generic compartment 2] + estrone 3-sulfate [generic compartment 1]. Genes: SLC22A9
- pentanoate [generic compartment 1] + estrone 3-sulfate [generic compartment 2] <=> pentanoate [generic compartment 2] + estrone 3-sulfate [generic compartment 1]. Genes: SLC22A9
- butanoate [generic compartment 1] + dehydroepiandrosterone 3-sulfate [generic compartment 2] <=> butanoate [generic compartment 2] + dehydroepiandrosterone 3-sulfate [generic compartment 1]. Genes: SLC22A9
- propanoate [generic compartment 1] + dehydroepiandrosterone 3-sulfate [generic compartment 2] <=> propanoate [generic compartment 2] + dehydroepiandrosterone 3-sulfate [generic compartment 1]. Genes: SLC22A9
- pentanoate [generic compartment 1] + dehydroepiandrosterone 3-sulfate [generic compartment 2] <=> pentanoate [generic compartment 2] + dehydroepiandrosterone 3-sulfate [generic compartment 1]. Genes: SLC22A9
- N-acetyl-L-aspartyl-L-glutamate [generic compartment 1] <=> N-acetyl-L-aspartyl-L-glutamate [generic compartment 2]. Genes: SLC17A5
- H(+) (translocated) [generic compartment 1] + L-alanyl-L-lysine [generic compartment 1] <=> H(+) (translocated) [generic compartment 2] + L-alanyl-L-lysine [generic compartment 2]. Genes: SLC15A1
- H(+) (translocated) [generic compartment 1] + L-alanyl-L-valine [generic compartment 1] <=> H(+) (translocated) [generic compartment 2] + L-alanyl-L-valine [generic compartment 2]. Genes: SLC15A1
- 2 H(+) (translocated) [generic compartment 1] + Zn(2+) [generic compartment 2] <=> 2 H(+) (translocated) [generic compartment 2] + Zn(2+) [generic compartment 1]. Genes: SLC30A1 or SLC30A2 or SLC30A3 or SLC30A4 or SLC30A5 or SLC30A8 or SLC30A9
- Ca(2+) [generic compartment 1] + 3 Li(+) [generic compartment 2] <=> Ca(2+) [generic compartment 2] + 3 Li(+) [generic compartment 1]. Genes: SLC8B1
- GMP [generic compartment 1] + GDP-beta-L-fucose [generic compartment 2] <=> GMP [generic compartment 2] + GDP-beta-L-fucose [generic compartment 1]. Genes: SLC35C1
- 2 hydrogencarbonate [generic compartment 1] + Na(+) [generic compartment 1] + chloride [generic compartment 2] <=> 2 hydrogencarbonate [generic compartment 2] + Na(+) [generic compartment 2] + chloride [generic compartment 1]. Genes: SLC4A9 or SLC4A10 or SLC4A8
- L-homoarginine [generic compartment 1] + L-arginine [generic compartment 2] <=> L-homoarginine [generic compartment 2] + L-arginine [generic compartment 1]. Genes: SLC25A29
- N(omega)-methyl-L-arginine [generic compartment 1] + L-arginine [generic compartment 2] <=> N(omega)-methyl-L-arginine [generic compartment 2] + L-arginine [generic compartment 1]. Genes: SLC25A29
- N(omega),N(omega)-dimethyl-L-arginine [generic compartment 1] + L-arginine [generic compartment 2] <=> N(omega),N(omega)-dimethyl-L-arginine [generic compartment 2] + L-arginine [generic compartment 1]. Genes: SLC25A2
- L-lysine [generic compartment 1] + N(omega),N(omega)-dimethyl-L-arginine [generic compartment 2] <=> L-lysine [generic compartment 2] + N(omega),N(omega)-dimethyl-L-arginine [generic compartment 1]. Genes: SLC25A2
- N(omega),N(omega)-dimethyl-L-arginine [generic compartment 1] + L-ornithine [generic compartment 2] <=> N(omega),N(omega)-dimethyl-L-arginine [generic compartment 2] + L-ornithine [generic compartment 1]. Genes: SLC25A2
- ADP [generic compartment 1] + CoA [generic compartment 2] <=> ADP [generic compartment 2] + CoA [generic compartment 1]. Genes: SLC25A42 or SLC25A17
- 3'-dephospho-CoA [generic compartment 1] + ADP [generic compartment 2] <=> 3'-dephospho-CoA [generic compartment 2] + ADP [generic compartment 1]. Genes: SLC25A42
- adenosine 3',5'-bisphosphate [generic compartment 1] + ADP [generic compartment 2] <=> adenosine 3',5'-bisphosphate [generic compartment 2] + ADP [generic compartment 1]. Genes: SLC25A42 or SLC25A17
- ADP [generic compartment 1] + AMP [generic compartment 2] <=> ADP [generic compartment 2] + AMP [generic compartment 1]. Genes: SLC25A42 or SLC25A17
- 2 H(+) (translocated) [generic compartment 1] + acetylcholine [generic compartment 2] <=> 2 H(+) (translocated) [generic compartment 2] + acetylcholine [generic compartment 1]. Genes: SLC18A3
- D-fructopyranose [generic compartment 1] + Na(+) [generic compartment 1] <=> D-fructopyranose [generic compartment 2] + Na(+) [generic compartment 2]. Genes: SLC5A10
- propanoate [generic compartment 1] + 2 Na(+) [generic compartment 1] <=> propanoate [generic compartment 2] + 2 Na(+) [generic compartment 2]. Genes: SLC5A8
- acetate [generic compartment 1] + 2 Na(+) [generic compartment 1] <=> acetate [generic compartment 2] + 2 Na(+) [generic compartment 2]. Genes: SLC5A8
- 2 Na(+) [generic compartment 1] + butanoate [generic compartment 1] <=> 2 Na(+) [generic compartment 2] + butanoate [generic compartment 2]. Genes: SLC5A8
- nicotinate [generic compartment 1] + 2 Na(+) [generic compartment 1] <=> nicotinate [generic compartment 2] + 2 Na(+) [generic compartment 2]. Genes: SLC5A8
- (R)-3-hydroxybutanoate [generic compartment 1] + 2 Na(+) [generic compartment 1] <=> (R)-3-hydroxybutanoate [generic compartment 2] + 2 Na(+) [generic compartment 2]. Genes: SLC5A8
- 2 Na(+) [generic compartment 1] + acetoacetate [generic compartment 1] <=> 2 Na(+) [generic compartment 2] + acetoacetate [generic compartment 2]. Genes: SLC5A8
- 2 Na(+) [generic compartment 1] + 4-methyl-2-oxopentanoate [generic compartment 1] <=> 2 Na(+) [generic compartment 2] + 4-methyl-2-oxopentanoate [generic compartment 2]. Genes: SLC5A8
- scyllo-inositol [generic compartment 1] + 2 Na(+) [generic compartment 1] <=> scyllo-inositol [generic compartment 2] + 2 Na(+) [generic compartment 2]. Genes: SLC5A3
- H(+) (translocated) [generic compartment 1] + Cd(2+) [generic compartment 1] <=> H(+) (translocated) [generic compartment 2] + Cd(2+) [generic compartment 2]. Genes: SLC11A2
- H(+) (translocated) [generic compartment 1] + Co(2+) [generic compartment 1] <=> H(+) (translocated) [generic compartment 2] + Co(2+) [generic compartment 2]. Genes: SLC11A2
- H(+) (translocated) [generic compartment 1] + Ni(2+) [generic compartment 1] <=> H(+) (translocated) [generic compartment 2] + Ni(2+) [generic compartment 2]. Genes: SLC11A2
- Ca(2+) [generic compartment 1] + Mn(2+) [generic compartment 2] <=> Ca(2+) [generic compartment 2] + Mn(2+) [generic compartment 1]. Genes: SLC30A10
- FMN [generic compartment 1] + AMP [generic compartment 2] <=> FMN [generic compartment 2] + AMP [generic compartment 1]. Genes: SLC25A17
- CoA [generic compartment 1] + AMP [generic compartment 2] <=> CoA [generic compartment 2] + AMP [generic compartment 1]. Genes: SLC25A17
- 3'-dephospho-CoA [generic compartment 1] + AMP [generic compartment 2] <=> 3'-dephospho-CoA [generic compartment 2] + AMP [generic compartment 1]. Genes: SLC25A17
- CoA [generic compartment 1] + FAD [generic compartment 2] <=> CoA [generic compartment 2] + FAD [generic compartment 1]. Genes: SLC25A17
- adenosine 3',5'-bisphosphate [generic compartment 1] + FAD [generic compartment 2] <=> adenosine 3',5'-bisphosphate [generic compartment 2] + FAD [generic compartment 1]. Genes: SLC25A17
- CoA [generic compartment 1] + FMN [generic compartment 2] <=> CoA [generic compartment 2] + FMN [generic compartment 1]. Genes: SLC25A17
- adenosine 3',5'-bisphosphate [generic compartment 1] + FMN [generic compartment 2] <=> adenosine 3',5'-bisphosphate [generic compartment 2] + FMN [generic compartment 1]. Genes: SLC25A17
- FMN [generic compartment 1] + NAD(+) [generic compartment 2] <=> FMN [generic compartment 2] + NAD(+) [generic compartment 1]. Genes: SLC25A17
- FAD [generic compartment 1] + NAD(+) [generic compartment 2] <=> FAD [generic compartment 2] + NAD(+) [generic compartment 1]. Genes: SLC25A17
- CoA [generic compartment 1] + NAD(+) [generic compartment 2] <=> CoA [generic compartment 2] + NAD(+) [generic compartment 1]. Genes: SLC25A17
- adenosine 3',5'-bisphosphate [generic compartment 1] + NAD(+) [generic compartment 2] <=> adenosine 3',5'-bisphosphate [generic compartment 2] + NAD(+) [generic compartment 1]. Genes: SLC25A17
- ADP [generic compartment 1] + FMN [generic compartment 2] <=> ADP [generic compartment 2] + FMN [generic compartment 1]. Genes: SLC25A17
- maleate [generic compartment 1] + sulfate [generic compartment 2] <=> maleate [generic compartment 2] + sulfate [generic compartment 1]. Genes: SLC25A14 or SLC25A30
- sulfate [generic compartment 1] + sulfite [generic compartment 2] <=> sulfate [generic compartment 2] + sulfite [generic compartment 1]. Genes: SLC25A14 or SLC25A30
- thiosulfate [generic compartment 1] + sulfate [generic compartment 2] <=> thiosulfate [generic compartment 2] + sulfate [generic compartment 1]. Genes: SLC25A14 or SLC25A30 or SLC26A1
- (3S)-citramalate [generic compartment 1] + sulfate [generic compartment 2] <=> (3S)-citramalate [generic compartment 2] + sulfate [generic compartment 1]. Genes: SLC25A14 or SLC25A30
- (3R)-citramalate [generic compartment 1] + sulfate [generic compartment 2] <=> (3R)-citramalate [generic compartment 2] + sulfate [generic compartment 1]. Genes: SLC25A14 or SLC25A30
- H(+) (translocated) [generic compartment 1] + (S)-malate [generic compartment 2] + phosphate [generic compartment 1] <=> H(+) (translocated) [generic compartment 2] + (S)-malate [generic compartment 1] + phosphate [generic compartment 2]. Genes: UCP2
- H(+) (translocated) [generic compartment 1] + oxaloacetate [generic compartment 2] + phosphate [generic compartment 1] <=> H(+) (translocated) [generic compartment 2] + oxaloacetate [generic compartment 1] + phosphate [generic compartment 2]. Genes: UCP2
- H(+) (translocated) [generic compartment 1] + L-aspartate [generic compartment 2] + phosphate [generic compartment 1] <=> H(+) (translocated) [generic compartment 2] + L-aspartate [generic compartment 1] + phosphate [generic compartment 2]. Genes: UCP2
- L-thyroxine sulfate [generic compartment 1] <=> L-thyroxine sulfate [generic compartment 2]. Genes: SLCO1C1
- 1D-chiro-inositol [generic compartment 1] + 2 Na(+) [generic compartment 1] <=> 1D-chiro-inositol [generic compartment 2] + 2 Na(+) [generic compartment 2]. Genes: SLC5A11
- D-xylose [generic compartment 1] + 2 Na(+) [generic compartment 1] <=> D-xylose [generic compartment 2] + 2 Na(+) [generic compartment 2]. Genes: SLC5A11
- thiamine diphosphate [generic compartment 1] + thiamine phosphate [generic compartment 2] <=> thiamine diphosphate [generic compartment 2] + thiamine phosphate [generic compartment 1]. Genes: SLC25A19
- H(+) (translocated) [generic compartment 1] + malonate [generic compartment 2] + phosphate [generic compartment 1] <=> H(+) (translocated) [generic compartment 2] + malonate [generic compartment 1] + phosphate [generic compartment 2]. Genes: UCP2
- H(+) (translocated) [generic compartment 1] + sulfate [generic compartment 2] + phosphate [generic compartment 1] <=> H(+) (translocated) [generic compartment 2] + sulfate [generic compartment 1] + phosphate [generic compartment 2]. Genes: UCP2
- L-aspartate [generic compartment 1] + sulfate [generic compartment 2] <=> L-aspartate [generic compartment 2] + sulfate [generic compartment 1]. Genes: SLC25A14 or SLC25A30
- sulfate [generic compartment 1] + D-aspartate [generic compartment 2] <=> sulfate [generic compartment 2] + D-aspartate [generic compartment 1]. Genes: SLC25A14 or SLC25A30
- sulfate [generic compartment 1] + (2R,3R)-tartrate [generic compartment 2] <=> sulfate [generic compartment 2] + (2R,3R)-tartrate [generic compartment 1]. Genes: SLC25A14 or SLC25A30
- (S,S)-tartrate [generic compartment 1] + sulfate [generic compartment 2] <=> (S,S)-tartrate [generic compartment 2] + sulfate [generic compartment 1]. Genes: SLC25A14 or SLC25A30
- adenosine 3',5'-bisphosphate [generic compartment 1] + AMP [generic compartment 2] <=> adenosine 3',5'-bisphosphate [generic compartment 2] + AMP [generic compartment 1]. Genes: SLC25A17
- D-ornithine [generic compartment 1] + L-ornithine [generic compartment 2] <=> D-ornithine [generic compartment 2] + L-ornithine [generic compartment 1]. Genes: SLC25A2
- D-arginine [generic compartment 1] + L-ornithine [generic compartment 2] <=> D-arginine [generic compartment 2] + L-ornithine [generic compartment 1]. Genes: SLC25A2
- H(+) (translocated) [generic compartment 1] + D-histidine [generic compartment 1] + L-ornithine [generic compartment 2] <=> H(+) (translocated) [generic compartment 2] + D-histidine [generic compartment 2] + L-ornithine [generic compartment 1]. Genes: SLC25A2
- D-lysine [generic compartment 1] + L-ornithine [generic compartment 2] <=> D-lysine [generic compartment 2] + L-ornithine [generic compartment 1]. Genes: SLC25A2
- orotate [generic compartment 1] + a carboxylate [generic compartment 2] <=> orotate [generic compartment 2] + a carboxylate [generic compartment 1]. Genes: SLC22A13
- 2 hydrogencarbonate [generic compartment 1] + Co(2+) [generic compartment 1] <=> 2 hydrogencarbonate [generic compartment 2] + Co(2+) [generic compartment 2]. Genes: SLC39A8
- UTP [generic compartment 1] + UDP [generic compartment 2] <=> UTP [generic compartment 2] + UDP [generic compartment 1]. Genes: SLC25A33
- UTP [generic compartment 1] + dUTP [generic compartment 2] <=> UTP [generic compartment 2] + dUTP [generic compartment 1]. Genes: SLC25A33
- UTP [generic compartment 1] + 5-methyl-UTP [generic compartment 2] <=> UTP [generic compartment 2] + 5-methyl-UTP [generic compartment 1]. Genes: SLC25A33
- UTP [generic compartment 1] + 5-methyl-UDP [generic compartment 2] <=> UTP [generic compartment 2] + 5-methyl-UDP [generic compartment 1]. Genes: SLC25A33
- UTP [generic compartment 1] + CTP [generic compartment 2] <=> UTP [generic compartment 2] + CTP [generic compartment 1]. Genes: SLC25A33 or SLC25A36
- UTP [generic compartment 1] + CDP [generic compartment 2] <=> UTP [generic compartment 2] + CDP [generic compartment 1]. Genes: SLC25A33
- UTP [generic compartment 1] + dCTP [generic compartment 2] <=> UTP [generic compartment 2] + dCTP [generic compartment 1]. Genes: SLC25A33
- UTP [generic compartment 1] + dCDP [generic compartment 2] <=> UTP [generic compartment 2] + dCDP [generic compartment 1]. Genes: SLC25A33
- UTP [generic compartment 1] + GTP [generic compartment 2] <=> UTP [generic compartment 2] + GTP [generic compartment 1]. Genes: SLC25A33
- UTP [generic compartment 1] + GDP [generic compartment 2] <=> UTP [generic compartment 2] + GDP [generic compartment 1]. Genes: SLC25A33
- UTP [generic compartment 1] + dGTP [generic compartment 2] <=> UTP [generic compartment 2] + dGTP [generic compartment 1]. Genes: SLC25A33
- UTP [generic compartment 1] + dGDP [generic compartment 2] <=> UTP [generic compartment 2] + dGDP [generic compartment 1]. Genes: SLC25A33
- UTP [generic compartment 1] + ITP [generic compartment 2] <=> UTP [generic compartment 2] + ITP [generic compartment 1]. Genes: SLC25A33
- UDP [generic compartment 1] + CTP [generic compartment 2] <=> UDP [generic compartment 2] + CTP [generic compartment 1]. Genes: SLC25A36
- CTP [generic compartment 1] + UMP [generic compartment 2] <=> CTP [generic compartment 2] + UMP [generic compartment 1]. Genes: SLC25A36
- CTP [generic compartment 1] + dUTP [generic compartment 2] <=> CTP [generic compartment 2] + dUTP [generic compartment 1]. Genes: SLC25A36
- CTP [generic compartment 1] + dUMP [generic compartment 2] <=> CTP [generic compartment 2] + dUMP [generic compartment 1]. Genes: SLC25A36
- CDP [generic compartment 1] + CTP [generic compartment 2] <=> CDP [generic compartment 2] + CTP [generic compartment 1]. Genes: SLC25A36
- CMP [generic compartment 1] + CTP [generic compartment 2] <=> CMP [generic compartment 2] + CTP [generic compartment 1]. Genes: SLC25A36
- CTP [generic compartment 1] + dCTP [generic compartment 2] <=> CTP [generic compartment 2] + dCTP [generic compartment 1]. Genes: SLC25A36
- CTP [generic compartment 1] + dCDP [generic compartment 2] <=> CTP [generic compartment 2] + dCDP [generic compartment 1]. Genes: SLC25A36
- CTP [generic compartment 1] + dCMP [generic compartment 2] <=> CTP [generic compartment 2] + dCMP [generic compartment 1]. Genes: SLC25A36
- GTP [generic compartment 1] + CTP [generic compartment 2] <=> GTP [generic compartment 2] + CTP [generic compartment 1]. Genes: SLC25A36
- GDP [generic compartment 1] + CTP [generic compartment 2] <=> GDP [generic compartment 2] + CTP [generic compartment 1]. Genes: SLC25A36
- GMP [generic compartment 1] + CTP [generic compartment 2] <=> GMP [generic compartment 2] + CTP [generic compartment 1]. Genes: SLC25A36
- CTP [generic compartment 1] + dGTP [generic compartment 2] <=> CTP [generic compartment 2] + dGTP [generic compartment 1]. Genes: SLC25A36
- CTP [generic compartment 1] + dGMP [generic compartment 2] <=> CTP [generic compartment 2] + dGMP [generic compartment 1]. Genes: SLC25A36
- ITP [generic compartment 1] + CTP [generic compartment 2] <=> ITP [generic compartment 2] + CTP [generic compartment 1]. Genes: SLC25A36
- CTP [generic compartment 1] + IDP [generic compartment 2] <=> CTP [generic compartment 2] + IDP [generic compartment 1]. Genes: SLC25A36
- IMP [generic compartment 1] + CTP [generic compartment 2] <=> IMP [generic compartment 2] + CTP [generic compartment 1]. Genes: SLC25A36
- H(+) (translocated) [generic compartment 1] + ADP [generic compartment 1] + ATP [generic compartment 2] + Mg(2+) [generic compartment 2] <=> H(+) (translocated) [generic compartment 2] + ADP [generic compartment 2] + ATP [generic compartment 1] + Mg(2+) [generic compartment 1]. Genes: SLC25A24 or SLC25A23
- ADP [generic compartment 1] + diphosphate [generic compartment 2] <=> ADP [generic compartment 2] + diphosphate [generic compartment 1]. Genes: SLC25A24 or SLC25A23
- H(+) (translocated) [generic compartment 1] + ADP [generic compartment 1] + dAMP [generic compartment 2] <=> H(+) (translocated) [generic compartment 2] + ADP [generic compartment 2] + dAMP [generic compartment 1]. Genes: SLC25A24 or SLC25A23
- H(+) (translocated) [generic compartment 1] + 3'-AMP [generic compartment 2] + ADP [generic compartment 1] <=> H(+) (translocated) [generic compartment 2] + 3'-AMP [generic compartment 1] + ADP [generic compartment 2]. Genes: SLC25A24 or SLC25A23
- dAMP [generic compartment 1] + phosphate [generic compartment 2] <=> dAMP [generic compartment 2] + phosphate [generic compartment 1]. Genes: SLC25A24 or SLC25A23
- 3'-AMP [generic compartment 1] + phosphate [generic compartment 2] <=> 3'-AMP [generic compartment 2] + phosphate [generic compartment 1]. Genes: SLC25A24 or SLC25A23
- H(+) (translocated) [generic compartment 1] + dADP [generic compartment 1] + phosphate [generic compartment 2] <=> H(+) (translocated) [generic compartment 2] + dADP [generic compartment 2] + phosphate [generic compartment 1]. Genes: SLC25A24 or SLC25A23
- UDP-alpha-D-glucuronate [generic compartment 1] + UDP-N-acetyl-alpha-D-glucosamine [generic compartment 2] <=> UDP-alpha-D-glucuronate [generic compartment 2] + UDP-N-acetyl-alpha-D-glucosamine [generic compartment 1]. Genes: SLC35B4 or SLC35D1
- UDP [generic compartment 1] + ATP [generic compartment 2] <=> UDP [generic compartment 2] + ATP [generic compartment 1]. Genes: SLC35B1
- UTP [generic compartment 1] + ATP [generic compartment 2] <=> UTP [generic compartment 2] + ATP [generic compartment 1]. Genes: SLC35B1
- 2 H(+) (translocated) [generic compartment 1] + dopamine [generic compartment 2] <=> 2 H(+) (translocated) [generic compartment 2] + dopamine [generic compartment 1]. Genes: SLC18A1 or SLC18A2
- 2 H(+) (translocated) [generic compartment 1] + serotonin [generic compartment 2] <=> 2 H(+) (translocated) [generic compartment 2] + serotonin [generic compartment 1]. Genes: SLC18A3 or SLC18A1 or SLC18A2
- 2 H(+) (translocated) [generic compartment 1] + (R)-noradrenaline [generic compartment 2] <=> 2 H(+) (translocated) [generic compartment 2] + (R)-noradrenaline [generic compartment 1]. Genes: SLC18A1
- 2 H(+) (translocated) [generic compartment 1] + histamine [generic compartment 2] <=> 2 H(+) (translocated) [generic compartment 2] + histamine [generic compartment 1]. Genes: SLC18A2
- 2 H(+) (translocated) [generic compartment 1] + choline [generic compartment 2] <=> 2 H(+) (translocated) [generic compartment 2] + choline [generic compartment 1]. Genes: SLC18A3
- L-alanine [generic compartment 1] + D-serine [generic compartment 2] <=> L-alanine [generic compartment 2] + D-serine [generic compartment 1]. Genes: SLC7A10
- D-alanine [generic compartment 1] + L-alanine [generic compartment 2] <=> D-alanine [generic compartment 2] + L-alanine [generic compartment 1]. Genes: SLC7A10
- L-alanine [generic compartment 1] + D-threonine [generic compartment 2] <=> L-alanine [generic compartment 2] + D-threonine [generic compartment 1]. Genes: SLC7A10
- L-alanine [generic compartment 1] + D-cysteine [generic compartment 2] <=> L-alanine [generic compartment 2] + D-cysteine [generic compartment 1]. Genes: SLC7A10
- L-alanine [generic compartment 1] + beta-alanine [generic compartment 2] <=> L-alanine [generic compartment 2] + beta-alanine [generic compartment 1]. Genes: SLC7A10
- L-alanine [generic compartment 1] + 2-aminoisobutanoate [generic compartment 2] <=> L-alanine [generic compartment 2] + 2-aminoisobutanoate [generic compartment 1]. Genes: SLC7A10
- D-isoleucine [generic compartment 1] + D-serine [generic compartment 2] <=> D-isoleucine [generic compartment 2] + D-serine [generic compartment 1]. Genes: SLC7A10
- 2 (S)-lactate [generic compartment 1] + prostaglandin E3 [generic compartment 2] <=> 2 (S)-lactate [generic compartment 2] + prostaglandin E3 [generic compartment 1]. Genes: SLCO2A1
- substance P [generic compartment 1] <=> substance P [generic compartment 2]. Genes: SLCO1A2 or SLCO2B1
- 2 (S)-lactate [generic compartment 1] + prostaglandin H2 [generic compartment 2] <=> 2 (S)-lactate [generic compartment 2] + prostaglandin H2 [generic compartment 1]. Genes: SLCO2A1
- 2 (S)-lactate [generic compartment 1] + prostaglandin E2 [generic compartment 2] <=> 2 (S)-lactate [generic compartment 2] + prostaglandin E2 [generic compartment 1]. Genes: SLCO2A1
- 2 (S)-lactate [generic compartment 1] + prostaglandin E1 [generic compartment 2] <=> 2 (S)-lactate [generic compartment 2] + prostaglandin E1 [generic compartment 1]. Genes: SLCO2A1
- prostaglandin F2alpha [generic compartment 1] + 2 (S)-lactate [generic compartment 2] <=> prostaglandin F2alpha [generic compartment 2] + 2 (S)-lactate [generic compartment 1]. Genes: SLCO2A1
- prostaglandin D2 [generic compartment 1] + 2 (S)-lactate [generic compartment 2] <=> prostaglandin D2 [generic compartment 2] + 2 (S)-lactate [generic compartment 1]. Genes: SLCO2A1
- thromboxane B2 [generic compartment 1] + 2 (S)-lactate [generic compartment 2] <=> thromboxane B2 [generic compartment 2] + 2 (S)-lactate [generic compartment 1]. Genes: SLCO2A1

Group: transport reactions (part 3 of 4)
